L-alanine degradation via transaminase pathway in Microcebus murinus

Class: Amino-acid degradation. Proteins placed by automatic annotation (unreviewed entries).

Sub-pathway: pyruvate from L-alanine
Step 1 of 1: alanine transaminase (EC 2.6.1.2). Genes: GPT2 (A0A8C5V321), GPT (A0A8C5VAZ7)
  L-alanine + 2-oxoglutarate = pyruvate + L-glutamate [RHEA:19453]
